Organism: Cucumis sativus
Source: MapMan bin assignment (MapMan store resource 536)

Core components (10):
csav3_2g007830, csav3_2g029850, csav3_3g007040, csav3_3g026640, csav3_4g001330, csav3_5g015800, csav3_7g029980, yp_004849320.1, yp_004849350.1, yp_004849352.1

Plant-specific components (4):
csav3_6g014810, csav3_1g038780, csav3_6g002150, csav3_4g011760

Accessory assembly components (13):
csav3_1g007220, csav3_1g008140, csav3_3g006320, csav3_4g004740, csav3_4g006570, csav3_4g008160, csav3_4g026320, csav3_5g036210, csav3_6g045530, csav3_7g033550, csav3_ung141080, csav3_ung144100, csav3_ung216460

MapMan bin: Cellular respiration > oxidative phosphorylation > cytochrome c oxidase complex
Identifier: 2.4.5
Parent bin: Cellular respiration > oxidative phosphorylation
Child terms with annotated genes: Cellular respiration > oxidative phosphorylation > cytochrome c oxidase complex > core components (10); Cellular respiration > oxidative phosphorylation > cytochrome c oxidase complex > plant-specific components (4); Cellular respiration > oxidative phosphorylation > cytochrome c oxidase complex > accessory assembly components (13)
